One subsystem of EMBL GEMs Actinokineospora bangkokensis 44EHW, a genome-scale metabolic model of Actinokineospora bangkokensis 44EHW: 5 reactions and 6 genes.
The model file names no subsystems; reactions are grouped by the subsystem or pathway that their identifiers have in BiGG, VMH, KEGG or MetaCyc, so a group may be only a fragment of its pathway.

- H2O + NAD+ + Benzaldehyde -> 2 H+ + NADH + Benzoate in the cytosol. Benzaldehyde dehydrogenase (EC 1.2.1.29), encoded by WP_075975212.1 or WP_075977238.1.
- 4 H+ + Succinyl-CoA + Benzoate <-> Succinate + Benzoyl-CoA in the cytosol. Succinyl:benzoate CoA transferase, encoded by WP_084793611.1.
- 4-Hydroxybenzoate + Succinyl-CoA <-> Succinate + 4 hydroxybenoyl CoA in the cytosol. Succinyl:4-hydroxybenzoate CoA transferase, encoded by WP_084793611.1.
- 6 H+ + 4 hydroxybenoyl CoA + Ferredoxin (reduced form 4:2) -> H2O + Benzoyl-CoA + Ferredoxin (oxidized form 4:2) in the cytosol. 4-hydroxybenzoylCoA reducatse, encoded by WP_075973270.1 and WP_075975616.1 and WP_075976272.1.
- H2O + NAD+ + 4-Hydroxybenzaldehyde -> 4-Hydroxybenzoate + 2 H+ + NADH in the cytosol. VNDH 2 (EC 1.2.1.64), encoded by WP_075977238.1.

Subsystem: Aromatic Compound degradation